A KEGG organism pathway
Organism: Raphanus sativus (radish) (Eukaryotes > Plants > Eudicots > Mustard family)
Derived from the reference map by orthology, which does not show that the pathway is active here.

Genes:
- 108807563: SKP1-like protein 4 [K03094]
- 108812204: SKP1-like protein 18 [K03094]
- 108816544: SKP1-like protein 1A [K03094]
- 108818008: SKP1-like protein 1A [K03094]
- 108818009: SKP1-like protein 1A [K03094]
- 108818438: SKP1-like protein 1A [K03094]
- 108820457: SKP1-like protein 1A [K03094]
- 108821330: SKP1-like protein 13 [K03094]
- 108824518: SKP1-like protein 8 [K03094]
- 108826356: SKP1-like protein 14 [K03094]
- 108833071: SKP1-like protein 1A [K03094]
- 108833643: SKP1-like protein 1B [K03094]
- 108838796: SKP1-like protein 4 [K03094]
- 108846401: SKP1-like protein 1B [K03094]
- 108860399: SKP1-like protein 13 [K03094]
- 108860520: SKP1-like protein 13 [K03094]
- 108814488: casein kinase II subunit beta-3 isoform X1 [K03115]
- 108853996: casein kinase II subunit beta-2 [K03115]
- 108811278: histone acetyltransferase HAC5 [K04498; EC 2.3.1.48]
- 108811777: histone acetyltransferase HAC12 [K04498; EC 2.3.1.48]
- 108813585: histone acetyltransferase HAC4 [K04498; EC 2.3.1.48]
- 108815335: histone acetyltransferase HAC2-like [K04498; EC 2.3.1.48]
- 108822205: histone acetyltransferase HAC12 isoform X1 [K04498; EC 2.3.1.48]
- 108827530: histone acetyltransferase HAC1 isoform X1 [K04498; EC 2.3.1.48]
- 108830684: histone acetyltransferase HAC12 [K04498; EC 2.3.1.48]
- 108832573: histone acetyltransferase HAC1 [K04498; EC 2.3.1.48]
- 108842039: histone acetyltransferase HAC2 [K04498; EC 2.3.1.48]
- 108861705: histone acetyltransferase HAC5 [K04498; EC 2.3.1.48]
- 130494563: histone acetyltransferase HAC5-like [K04498; EC 2.3.1.48]
- 108814985: transcription factor-like protein DPB isoform X1 [K04683]
- 108815937: transcription factor-like protein DPA isoform X1 [K04683]
- 108843476: transcription factor-like protein DPB [K04683]
- 108844044: transcription factor-like protein DPA [K04683]
- 108806750: histone deacetylase 9 [K06067; EC 3.5.1.98]
- 108810432: histone deacetylase 7 [K06067; EC 3.5.1.98]
- 108812820: histone deacetylase 19 [K06067; EC 3.5.1.98]
- 108821364: histone deacetylase 7 [K06067; EC 3.5.1.98]
- 108828463: histone deacetylase 6 [K06067; EC 3.5.1.98]
- 108862645: histone deacetylase 6 [K06067; EC 3.5.1.98]
- 130500676: histone deacetylase 19 [K06067; EC 3.5.1.98]
- 130504951: histone deacetylase 19 [K06067; EC 3.5.1.98]
- 108807278: ubiquitin-conjugating enzyme E2 29 [K06689; EC 2.3.2.23]
- 108812636: ubiquitin-conjugating enzyme E2 11 [K06689; EC 2.3.2.23]
- 108824281: ubiquitin-conjugating enzyme E2 28 isoform X1 [K06689; EC 2.3.2.23]
- 108827010: ubiquitin-conjugating enzyme E2 30 isoform X2 [K06689; EC 2.3.2.23]
- 108828725: ubiquitin-conjugating enzyme E2 10 [K06689; EC 2.3.2.23]
- 108840161: ubiquitin-conjugating enzyme E2 30-like [K06689; EC 2.3.2.23]
- 108840282: ubiquitin-conjugating enzyme E2-17 kDa-like [K06689; EC 2.3.2.23]
- 108842841: ubiquitin-conjugating enzyme E2 10 [K06689; EC 2.3.2.23]
- 108843873: ubiquitin-conjugating enzyme E2 10 [K06689; EC 2.3.2.23]
- 108847346: ubiquitin-conjugating enzyme E2 30 [K06689; EC 2.3.2.23]
- 108856923: ubiquitin-conjugating enzyme E2 11 [K06689; EC 2.3.2.23]
- 108857689: ubiquitin-conjugating enzyme E2 29 [K06689; EC 2.3.2.23]
- 108860047: probable ubiquitin-conjugating enzyme E2 31 [K06689; EC 2.3.2.23]
- 108861774: ubiquitin-conjugating enzyme E2 11 [K06689; EC 2.3.2.23]
- 108812494: probable UDP-N-acetylglucosamine--peptide N-acetylglucosaminyltransferase SEC [K09667; EC 2.4.1.255]
- 108837058: probable UDP-N-acetylglucosamine--peptide N-acetylglucosaminyltransferase SEC [K09667; EC 2.4.1.255]
- 108863108: probable UDP-N-acetylglucosamine--peptide N-acetylglucosaminyltransferase SPINDLY [K09667; EC 2.4.1.255]
- 108863259: LOW QUALITY PROTEIN: probable UDP-N-acetylglucosamine--peptide N-acetylglucosaminyltransferase SPINDLY [K09667; EC 2.4.1.255]
- 130507255: probable UDP-N-acetylglucosamine--peptide N-acetylglucosaminyltransferase SPINDLY [K09667; EC 2.4.1.255]
- 108822992: putative E3 ubiquitin-protein ligase RING1b [K10695; EC 2.3.2.27]
- 108827990: putative E3 ubiquitin-protein ligase RING1a [K10695; EC 2.3.2.27]
- 108848290: putative E3 ubiquitin-protein ligase RING1a isoform X1 [K10695; EC 2.3.2.27]
- 130508281: putative E3 ubiquitin-protein ligase RING1b isoform X1 [K10695; EC 2.3.2.27]
- 108806405: WD-40 repeat-containing protein MSI4 [K10752]
- 108823742: histone-binding protein MSI1 [K10752]
- 108843917: histone-binding protein MSI1 [K10752]
- 130506445: WD-40 repeat-containing protein MSI5-like isoform X1 [K10752]
- 108825666: histone-lysine N-methyltransferase EZA1 [K11430; EC 2.1.1.356]
- 130512778: polycomb group protein FERTILIZATION-INDEPENDENT ENDOSPERM-like [K11462]
- 108812249: WD repeat-containing protein LWD1 [K11805]
- 108855237: protein TRANSPARENT TESTA GLABRA 1 [K11805]
- 108817319: ubiquitin C-terminal hydrolase 12 isoform X1 [K11838; EC 3.4.19.12]
- 108831964: ubiquitin C-terminal hydrolase 13 isoform X1 [K11838; EC 3.4.19.12]
- 108837039: ubiquitin C-terminal hydrolase 13 [K11838; EC 3.4.19.12]
- 108841484: ubiquitin C-terminal hydrolase 12 isoform X1 [K11838; EC 3.4.19.12]
- 108847625: ubiquitin C-terminal hydrolase 12 isoform X1 [K11838; EC 3.4.19.12]
- 108860405: ubiquitin C-terminal hydrolase 13 isoform X1 [K11838; EC 3.4.19.12]
- 108863198: ubiquitin C-terminal hydrolase 13 isoform X1 [K11838; EC 3.4.19.12]
- 130506210: ubiquitin C-terminal hydrolase 13-like isoform X1 [K11838; EC 3.4.19.12]
- 108808718: ubiquitin carboxyl-terminal hydrolase 2 isoform X2 [K11844; EC 3.4.19.12]
- 108822997: ubiquitin carboxyl-terminal hydrolase 2 [K11844; EC 3.4.19.12]
- 108856443: ubiquitin carboxyl-terminal hydrolase 2-like [K11844; EC 3.4.19.12]
- 130506763: ubiquitin carboxyl-terminal hydrolase 2-like [K11844; EC 3.4.19.12]
- 108813566: COMPASS-like H3K4 histone methylase component WDR5A [K14963]

The pathway described above: Polycomb repressive complex - Raphanus sativus (radish)
KEGG pathway rsz03083
Class: Genetic Information Processing > Chromosome
